A KEGG organism pathway
Organism: Dromaius novaehollandiae (emu) (Eukaryotes > Animals > Birds > Palaeognathae)
The steps and any description are KEGG's general ones. This genome's genes are matched to them by orthology.

## Reactions
- Malonyl-[acp] methyl ester => 3-Ketoglutaryl-[acp] methyl ester. Malonyl-[acp] methyl ester + Malonyl-[acyl-carrier protein] <=> 3-Ketoglutaryl-[acp] methyl ester + CO2 + Acyl-carrier protein (R10115, EC 2.3.1.179). Catalysed by 3-oxoacyl-[acyl-carrier-protein] synthase II: OXSM (112983813).
- Glutaryl-[acp] methyl ester => 3-Ketopimeloyl-[acp] methyl ester. Glutaryl-[acp] methyl ester + Malonyl-[acyl-carrier protein] <=> 3-Ketopimeloyl-[acp] methyl ester + CO2 + Acyl-carrier protein (R10119, EC 2.3.1.179). Catalysed by 3-oxoacyl-[acyl-carrier-protein] synthase II: OXSM.
- Biotin => Biotinyl-5'-AMP. ATP + Biotin <=> Diphosphate + Biotinyl-5'-AMP (R01074, EC 6.3.4.10, 6.3.4.11, 6.3.4.15, 6.3.4.9). Catalysed by biotin---protein ligase: HLCS (112996144).
- Biotinyl-5'-AMP => Holo-[carboxylase]. Biotinyl-5'-AMP + Apo-[carboxylase] <=> AMP + Holo-[carboxylase] (R05145, EC 6.3.4.10, 6.3.4.11, 6.3.4.15, 6.3.4.9). Catalysed by biotin---protein ligase: HLCS.
- Biocytin => L-Lysine + Biotin. Biocytin + H2O <=> Biotin + L-Lysine (R01077, EC 3.5.1.12). Catalysed by biotinidase: BTD (112985275).

The pathway described above: Biotin metabolism - Dromaius novaehollandiae (emu)
KEGG pathway dne00780
Class: Metabolism > Metabolism of cofactors and vitamins

Biotin (vitamin H or vitamin B7) is the essential cofactor of biotin-dependent carboxylases, such as pyruvate carboxylase and acetyl-CoA carboxylase. Mammals cannot synthesize biotin, while in bacteria, fungi, and plants it is synthesized from pimelate thioester through different pathways. In E. coli and many organisms, pimelate thioester is derived from malonyl-ACP. The pathway starts with the methylation to malonyl-ACP methyl ester, followed by the fatty acid chain elongation cycle to form pimeloyl-ACP methyl ester, which is then demethylated to form pimeloyl-ACP. Pimeloyl-ACP is converted to biotin through the final four steps in the biotin bicyclic ring assembly, which are conserved among biotin-producing organisms. In B. subtilis, biotin is derived from pimeloyl-ACP formed by oxidative cleavage of long-chain acyl-ACPs. Some bacteria synthesize biotin from pimeloyl-CoA derived from pimelate. Biotin is covalently attached to biotin-dependent carboxylase by biotin protein ligase, also known as holocarboxylase synthase in mammals, to form an active holocarboxylase. After degradation of the biotinylated carboxylase into biocytin, it is further degraded by biotinidase to release free biotin, which is recycled in holocarboxylase synthesis. Biotin is catabolized by beta-oxidation of the valeric acid side chain or oxidation of sulfur in the heterocyclic ring.
